# Valine, leucine and isoleucine biosynthesis - Chionomys nivalis (European snow vole)
KEGG pathway cnl00290
Organism: Chionomys nivalis (European snow vole) (Eukaryotes > Animals > Mammals > Rodents)
Projected from a reference pathway through KEGG orthologs, so not all of it need apply to this organism.
Only part of this genome's gene assignments is listed here.
Class: Metabolism > Amino acid metabolism

## Reactions
3-Methyl-2-oxobutanoic acid => L-Valine. L-Valine + 2-Oxoglutarate <=> 3-Methyl-2-oxobutanoic acid + L-Glutamate (R01214, EC 2.6.1.42). Catalysed by branched-chain amino acid aminotransferase: Bcat2 (130868987), Bcat1 (130881983).
(S)-3-Methyl-2-oxopentanoic acid => L-Isoleucine. L-Isoleucine + 2-Oxoglutarate <=> (S)-3-Methyl-2-oxopentanoic acid + L-Glutamate (R02199, EC 2.6.1.42). Catalysed by branched-chain amino acid aminotransferase: Bcat2, Bcat1.
L-Threonine => 2-Oxobutanoate. L-Threonine <=> 2-Oxobutanoate + Ammonia (R00996, EC 4.3.1.19). Catalysed by L-serine/L-threonine ammonia-lyase: Sds (130871159), Sdsl (130871473).
L-Leucine <=> 4-Methyl-2-oxopentanoate. L-Leucine + 2-Oxoglutarate <=> 4-Methyl-2-oxopentanoate + L-Glutamate (R01090, EC 2.6.1.42). Catalysed by branched-chain amino acid aminotransferase: Bcat2, Bcat1.
